LOC106315832 targets (part 2 of 2)
Brassica oleracea, PlantRegMap

Genes with the motif in their promoter, continued:
LOC106317382, LOC106317388, LOC106317408, LOC106317442, LOC106317517, LOC106317576, LOC106317623, LOC106317673, LOC106317701, LOC106317730, LOC106317731, LOC106317743, LOC106317774, LOC106317776, LOC106317843, LOC106317863, LOC106317907, LOC106317910, LOC106317944, LOC106317999, LOC106318004, LOC106318005, LOC106318013, LOC106318014, LOC106318016,
LOC106318029, LOC106318048, LOC106318049, LOC106318060, LOC106318065, LOC106318085, LOC106318123, LOC106318149, LOC106318159, LOC106318261, LOC106318276, LOC106318280, LOC106318401, LOC106318428, LOC106318433, LOC106318486, LOC106318525, LOC106318526, LOC106318530, LOC106318564, LOC106318568, LOC106318573, LOC106318593, LOC106318596, LOC106318636,
LOC106318637, LOC106318663, LOC106318700, LOC106318720, LOC106318750, LOC106318788, LOC106318799, LOC106318832, LOC106318833, LOC106318851, LOC106318871, LOC106318873, LOC106318895, LOC106318909, LOC106318928, LOC106318946, LOC106318970, LOC106318984, LOC106319014, LOC106319019, LOC106319051, LOC106319067, LOC106319071, LOC106319077, LOC106319090,
LOC106319093, LOC106319139, LOC106319199, LOC106319223, LOC106319231, LOC106319246, LOC106319252, LOC106319277, LOC106319298, LOC106319331, LOC106319332, LOC106319346, LOC106319351, LOC106319366, LOC106319385, LOC106319386, LOC106319387, LOC106319395, LOC106319402, LOC106319444, LOC106319459, LOC106319471, LOC106319487, LOC106319488, LOC106319513,
LOC106319548, LOC106319558, LOC106319582, LOC106319605, LOC106319632, LOC106319639, LOC106319644, LOC106319650, LOC106319673, LOC106319689, LOC106319757, LOC106319784, LOC106319787, LOC106319809, LOC106319844, LOC106319861, LOC106319897, LOC106319944, LOC106319970, LOC106319979, LOC106320030, LOC106320034, LOC106320037, LOC106320063, LOC106320068,
LOC106320125, LOC106320245, LOC106320303, LOC106320316, LOC106320325, LOC106320339, LOC106320393, LOC106320411, LOC106320482, LOC106320519, LOC106320563, LOC106320672, LOC106320707, LOC106320765, LOC106320831, LOC106320871, LOC106320893, LOC106320896, LOC106320927, LOC106320971, LOC106320972, LOC106321005, LOC106321053, LOC106321079, LOC106321110,
LOC106321135, LOC106321161, LOC106321171, LOC106321172, LOC106321186, LOC106321224, LOC106321278, LOC106321295, LOC106321312, LOC106321477, LOC106321512, LOC106321551, LOC106321592, LOC106321627, LOC106321644, LOC106321672, LOC106321678, LOC106321745, LOC106321836, LOC106322055, LOC106322088, LOC106322162, LOC106322228, LOC106322230, LOC106322406,
LOC106322434, LOC106322441, LOC106322445, LOC106322472, LOC106322521, LOC106322533, LOC106322556, LOC106322565, LOC106322570, LOC106322618, LOC106322622, LOC106322660, LOC106322696, LOC106322767, LOC106322771, LOC106322780, LOC106322787, LOC106322796, LOC106322831, LOC106322912, LOC106322938, LOC106322998, LOC106323005, LOC106323043, LOC106323052,
LOC106323068, LOC106323073, LOC106323080, LOC106323081, LOC106323113, LOC106323122, LOC106323145, LOC106323183, LOC106323228, LOC106323229, LOC106323271, LOC106323290, LOC106323345, LOC106323403, LOC106323431, LOC106323434, LOC106323435, LOC106323440, LOC106323466, LOC106323467, LOC106323484, LOC106323487, LOC106323529, LOC106323807, LOC106323809,
LOC106323812, LOC106323833, LOC106323891, LOC106323916, LOC106323921, LOC106323924, LOC106323935, LOC106323943, LOC106323951, LOC106323954, LOC106323955, LOC106323993, LOC106324010, LOC106324072, LOC106324089, LOC106324163, LOC106324216, LOC106324232, LOC106324245, LOC106324251, LOC106324281, LOC106324285, LOC106324306, LOC106324348, LOC106324379,
LOC106324386, LOC106324451, LOC106324460, LOC106324465, LOC106324492, LOC106324538, LOC106324543, LOC106324588, LOC106324598, LOC106324612, LOC106324614, LOC106324625, LOC106324658, LOC106324733, LOC106324736, LOC106324748, LOC106324766, LOC106324781, LOC106324782, LOC106324815, LOC106324819, LOC106324830, LOC106324831, LOC106324839, LOC106324869,
LOC106324878, LOC106324884, LOC106324895, LOC106324906, LOC106324942, LOC106324943, LOC106324961, LOC106324968, LOC106325006, LOC106325009, LOC106325010, LOC106325015, LOC106325029, LOC106325043, LOC106325056, LOC106325066, LOC106325094, LOC106325098, LOC106325120, LOC106325131, LOC106325153, LOC106325154, LOC106325211, LOC106325233, LOC106325258,
LOC106325270, LOC106325275, LOC106325309, LOC106325367, LOC106325378, LOC106325383, LOC106325405, LOC106325409, LOC106325414, LOC106325444, LOC106325483, LOC106325542, LOC106325573, LOC106325633, LOC106325665, LOC106325686, LOC106325708, LOC106325715, LOC106325735, LOC106325740, LOC106325771, LOC106325773, LOC106325792, LOC106325844, LOC106325849,
LOC106325872, LOC106325880, LOC106325940, LOC106325941, LOC106326008, LOC106326030, LOC106326078, LOC106326092, LOC106326152, LOC106326168, LOC106326174, LOC106326176, LOC106326202, LOC106326256, LOC106326269, LOC106326272, LOC106326287, LOC106326324, LOC106326339, LOC106326373, LOC106326381, LOC106326410, LOC106326436, LOC106326556, LOC106326574,
LOC106326577, LOC106326650, LOC106326661, LOC106326688, LOC106326766, LOC106326782, LOC106326842, LOC106326873, LOC106326880, LOC106326882, LOC106326906, LOC106326927, LOC106326942, LOC106326960, LOC106326970, LOC106326988, LOC106326998, LOC106327044, LOC106327078, LOC106327132, LOC106327133, LOC106327135, LOC106327136, LOC106327152, LOC106327164,
LOC106327201, LOC106327225, LOC106327238, LOC106327249, LOC106327294, LOC106327296, LOC106327324, LOC106327339, LOC106327450, LOC106327562, LOC106327563, LOC106327577, LOC106327579, LOC106327598, LOC106327602, LOC106327634, LOC106327680, LOC106327682, LOC106327705, LOC106327731, LOC106327805, LOC106327806, LOC106327821, LOC106327876, LOC106327884,
LOC106327902, LOC106327910, LOC106327927, LOC106327948, LOC106327977, LOC106327988, LOC106327994, LOC106327996, LOC106328001, LOC106328006, LOC106328067, LOC106328070, LOC106328074, LOC106328075, LOC106328091, LOC106328113, LOC106328176, LOC106328232, LOC106328289, LOC106328323, LOC106328376, LOC106328389, LOC106328418, LOC106328422, LOC106328459,
LOC106328573, LOC106328576, LOC106328588, LOC106328597, LOC106328671, LOC106328728, LOC106328730, LOC106328748, LOC106328751, LOC106328758, LOC106328759, LOC106328779, LOC106328808, LOC106328814, LOC106328821, LOC106328852, LOC106328877, LOC106328895, LOC106328904, LOC106328907, LOC106328926, LOC106329052, LOC106329053, LOC106329057, LOC106329094,
LOC106329102, LOC106329127, LOC106329135, LOC106329159, LOC106329253, LOC106329276, LOC106329302, LOC106329323, LOC106329341, LOC106329377, LOC106329400, LOC106329439, LOC106329452, LOC106329531, LOC106329556, LOC106329561, LOC106329574, LOC106329620, LOC106329659, LOC106329683, LOC106329687, LOC106329753, LOC106329870, LOC106329875, LOC106329885,
LOC106329977, LOC106329986, LOC106330012, LOC106330081, LOC106330085, LOC106330117, LOC106330118, LOC106330146, LOC106330270, LOC106330274, LOC106330278, LOC106330618, LOC106330628, LOC106330691, LOC106330718, LOC106330756, LOC106330758, LOC106330808, LOC106330844, LOC106330846, LOC106330877, LOC106330885, LOC106330900, LOC106330925, LOC106331034,
LOC106331064, LOC106331076, LOC106331122, LOC106331216, LOC106331308, LOC106331320, LOC106331370, LOC106331385, LOC106331433, LOC106331461, LOC106331473, LOC106331479, LOC106331484, LOC106331487, LOC106331510, LOC106331522, LOC106331579, LOC106331595, LOC106331614, LOC106331619, LOC106331620, LOC106331699, LOC106331724, LOC106331767, LOC106331813,
LOC106331835, LOC106331865, LOC106331905, LOC106331912, LOC106331944, LOC106331976, LOC106332056, LOC106332067, LOC106332117, LOC106332128, LOC106332161, LOC106332208, LOC106332267, LOC106332360, LOC106332362, LOC106332469, LOC106332533, LOC106332534, LOC106332535, LOC106332564, LOC106332616, LOC106332618, LOC106332626, LOC106332627, LOC106332631,
LOC106332640, LOC106332664, LOC106332669, LOC106332681, LOC106332758, LOC106332773, LOC106332806, LOC106332882, LOC106332916, LOC106332925, LOC106332936, LOC106332954, LOC106333003, LOC106333065, LOC106333099, LOC106333110, LOC106333206, LOC106333247, LOC106333250, LOC106333261, LOC106333294, LOC106333316, LOC106333408, LOC106333472, LOC106333493,
LOC106333494, LOC106333496, LOC106333566, LOC106333583, LOC106333607, LOC106333612, LOC106333700, LOC106333702, LOC106333775, LOC106333795, LOC106333859, LOC106333905, LOC106333917, LOC106333923, LOC106333925, LOC106334064, LOC106334080, LOC106334081, LOC106334109, LOC106334145, LOC106334147, LOC106334189, LOC106334203, LOC106334212, LOC106334229,
LOC106334241, LOC106334320, LOC106334384, LOC106334491, LOC106334528, LOC106334534, LOC106334639, LOC106334651, LOC106334665, LOC106334708, LOC106334728, LOC106334768, LOC106334786, LOC106334804, LOC106334910, LOC106334928, LOC106334929, LOC106334931, LOC106334964, LOC106334985, LOC106334987, LOC106335021, LOC106335025, LOC106335045, LOC106335059,
LOC106335075, LOC106335092, LOC106335112, LOC106335117, LOC106335119, LOC106335158, LOC106335251, LOC106335262, LOC106335263, LOC106335273, LOC106335279, LOC106335301, LOC106335304, LOC106335308, LOC106335338, LOC106335397, LOC106335450, LOC106335474, LOC106335494, LOC106335503, LOC106335514, LOC106335540, LOC106335565, LOC106335567, LOC106335613,
LOC106335624, LOC106335633, LOC106335639, LOC106335653, LOC106335668, LOC106335695, LOC106335718, LOC106335777, LOC106335780, LOC106335788, LOC106335806, LOC106335857, LOC106335880, LOC106335889, LOC106335891, LOC106335907, LOC106335928, LOC106335936, LOC106335962, LOC106335987, LOC106335996, LOC106336004, LOC106336028, LOC106336031, LOC106336053,
LOC106336075, LOC106336103, LOC106336151, LOC106336170, LOC106336203, LOC106336206, LOC106336221, LOC106336265, LOC106336266, LOC106336275, LOC106336293, LOC106336302, LOC106336314, LOC106336329, LOC106336354, LOC106336361, LOC106336418, LOC106336452, LOC106336457, LOC106336459, LOC106336495, LOC106336541, LOC106336551, LOC106336581, LOC106336586,
LOC106336593, LOC106336605, LOC106336636, LOC106336790, LOC106336829, LOC106336838, LOC106336849, LOC106336856, LOC106336865, LOC106336920, LOC106336941, LOC106336943, LOC106337028, LOC106337039, LOC106337040, LOC106337045, LOC106337051, LOC106337134, LOC106337149, LOC106337167, LOC106337185, LOC106337227, LOC106337242, LOC106337251, LOC106337286,
LOC106337309, LOC106337370, LOC106337420, LOC106337422, LOC106337431, LOC106337433, LOC106337464, LOC106337467, LOC106337473, LOC106337480, LOC106337504, LOC106337527, LOC106337530, LOC106337543, LOC106337547, LOC106337553, LOC106337629, LOC106337654, LOC106337703, LOC106337782, LOC106337806, LOC106337823, LOC106337835, LOC106337924, LOC106337956,
LOC106337967, LOC106337998, LOC106338002, LOC106338033, LOC106338104, LOC106338156, LOC106338168, LOC106338220, LOC106338257, LOC106338271, LOC106338296, LOC106338313, LOC106338351, LOC106338361, LOC106338421, LOC106338434, LOC106338465, LOC106338482, LOC106338508, LOC106338515, LOC106338642, LOC106338648, LOC106338657, LOC106338680, LOC106338706,
LOC106338741, LOC106338749, LOC106338779, LOC106338843, LOC106338887, LOC106339024, LOC106339066, LOC106339071, LOC106339177, LOC106339267, LOC106339298, LOC106339307, LOC106339312, LOC106339316, LOC106339317, LOC106339336, LOC106339398, LOC106339420, LOC106339429, LOC106339445, LOC106339492, LOC106339495, LOC106339497, LOC106339498, LOC106339506,
LOC106339517, LOC106339541, LOC106339562, LOC106339570, LOC106339586, LOC106339613, LOC106339623, LOC106339645, LOC106339658, LOC106339677, LOC106339680, LOC106339685, LOC106339687, LOC106339735, LOC106339736, LOC106339816, LOC106339840, LOC106339855, LOC106339870, LOC106339915, LOC106339942, LOC106339953, LOC106339975, LOC106339996, LOC106340062,
LOC106340072, LOC106340103, LOC106340116, LOC106340118, LOC106340121, LOC106340166, LOC106340189, LOC106340195, LOC106340200, LOC106340215, LOC106340222, LOC106340266, LOC106340271, LOC106340332, LOC106340385, LOC106340435, LOC106340487, LOC106340491, LOC106340493, LOC106340505, LOC106340518, LOC106340564, LOC106340613, LOC106340629, LOC106340650,
LOC106340651, LOC106340814, LOC106340815, LOC106340839, LOC106340908, LOC106340935, LOC106340947, LOC106340956, LOC106340985, LOC106341014, LOC106341039, LOC106341048, LOC106341091, LOC106341092, LOC106341182, LOC106341212, LOC106341226, LOC106341230, LOC106341263, LOC106341287, LOC106341319, LOC106341351, LOC106341354, LOC106341372, LOC106341380,
LOC106341517, LOC106341518, LOC106341540, LOC106341667, LOC106341710, LOC106341721, LOC106341728, LOC106341761, LOC106341785, LOC106341788, LOC106341805, LOC106341833, LOC106341844, LOC106341855, LOC106341879, LOC106341891, LOC106341928, LOC106341929, LOC106341944, LOC106341947, LOC106341950, LOC106341958, LOC106341966, LOC106341982, LOC106341999,
LOC106342011, LOC106342113, LOC106342114, LOC106342156, LOC106342158, LOC106342180, LOC106342192, LOC106342199, LOC106342232, LOC106342266, LOC106342285, LOC106342288, LOC106342309, LOC106342322, LOC106342323, LOC106342325, LOC106342426, LOC106342470, LOC106342472, LOC106342477, LOC106342500, LOC106342503, LOC106342559, LOC106342605, LOC106342732,
LOC106342740, LOC106342749, LOC106342758, LOC106342770, LOC106342780, LOC106342794, LOC106342807, LOC106342808, LOC106342814, LOC106342815, LOC106342826, LOC106342829, LOC106342830, LOC106342831, LOC106342857, LOC106342885, LOC106342912, LOC106342935, LOC106342958, LOC106342963, LOC106342973, LOC106342980, LOC106343025, LOC106343058, LOC106343063,
LOC106343067, LOC106343096, LOC106343188, LOC106343235, LOC106343256, LOC106343282, LOC106343323, LOC106343328, LOC106343356, LOC106343362, LOC106343400, LOC106343401, LOC106343424, LOC106343488, LOC106343504, LOC106343567, LOC106343580, LOC106343583, LOC106343584, LOC106343597, LOC106343603, LOC106343622, LOC106343628, LOC106343675, LOC106343698,
LOC106343778, LOC106343799, LOC106343805, LOC106343809, LOC106343813, LOC106343830, LOC106343862, LOC106343867, LOC106343878, LOC106343918, LOC106343920, LOC106343923, LOC106343935, LOC106343964, LOC106344009, LOC106344099, LOC106344139, LOC106344152, LOC106344176, LOC106344216, LOC106344234, LOC106344295, LOC106344328, LOC106344413, LOC106344584,
LOC106344592, LOC106344633, LOC106344637, LOC106344651, LOC106344824, LOC106344827, LOC106344875, LOC106344904, LOC106344942, LOC106344944, LOC106344966, LOC106345027, LOC106345052, LOC106345059, LOC106345104, orf161, TRNAA-CGC, TRNAD-GUC, TRNAF-GAA, TRNAK-UUU, TRNAL-AAG, TRNAN-GUU, TRNAP-UGG, TRNAQ-CUG, TRNAR-CCU,
TRNAS-AGA, TRNAS-GCU, TRNAT-UGU, TRNAY-GUA
